Organism: Laccaria amethystina LaAM-08-1. Proteins placed by automatic annotation (unreviewed entries).

Sub-pathway: glycerone phosphate from glycerol (oxidative route)
Step 2 of 2: glycerone kinase (EC 2.7.1.29); triokinase (EC 2.7.1.28). Genes: K443DRAFT_1066 (A0A0C9X9E1)
  dihydroxyacetone + ATP = dihydroxyacetone phosphate + ADP + H(+) [RHEA:15773]
  D-glyceraldehyde + ATP = D-glyceraldehyde 3-phosphate + ADP + H(+) [RHEA:13941]

Pathway: glycerol fermentation (polyol metabolism) in Laccaria amethystina LaAM-08-1.
